Organism: Eubacterium oxidoreducens. Proteins placed by automatic annotation (unreviewed entries).

Member: acyl phosphate:glycerol-3-phosphate acyltransferase (EC 2.3.1.275). Genes: plsY (SAMN02910417_02081, A0A1G6C4G7)
  an acyl phosphate + sn-glycerol 3-phosphate = a 1-acyl-sn-glycero-3-phosphate + phosphate [RHEA:34075]
Member: phosphate acyltransferase (EC 2.3.1.274). Genes: plsX (SAMN02910417_01512, A0A1G6BHB0)
  a fatty acyl-[ACP] + phosphate = an acyl phosphate + holo-[ACP] [RHEA:42292]

Pathway: phospholipid metabolism (lipid metabolism) in Eubacterium oxidoreducens.
